MapMan bin: Amino acid metabolism > amino acid racemization
Species: Phyllostachys edulis
Database: MapMan bin assignment (PLAZA 5.0)
Identifier: 4.3
Parent bin: Amino acid metabolism
Child terms with annotated genes: Amino acid metabolism > amino acid racemization > PLP-dependent serine racemase (1); Amino acid metabolism > amino acid racemization > PLP-independent amino acid racemase (5)

Amino acid metabolism > amino acid racemization > PLP-dependent serine racemase (1):
- PH02Gene27494

Amino acid metabolism > amino acid racemization > PLP-independent amino acid racemase (5):
PH02Gene08916 PH02Gene18467 PH02Gene35125 PH02Gene42160 PH02Gene48697
